Organism: Gossypium hirsutum
Source: MapMan bin assignment (PLAZA 5.0)

Genes assigned to this bin (4):
Gohir.A05G039600, Gohir.A07G020600, Gohir.D05G041100, Gohir.D07G020300

MapMan bin: Amino acid metabolism > biosynthesis > aspartate family > asparagine > omega-amidase
Identifier: 4.1.2.1.4
Parent bin: Amino acid metabolism > biosynthesis > aspartate family > asparagine
